Organism: Massilia antarctica P8398, genome GCF_015689335.1 (Betaproteobacteria); 5 of 7 orthologous groups of one pathway present.

- NrdD, Anaerobic ribonucleoside-triphosphate reductase (COG1328; EC 1.1.98.6): IV454_RS03265 (WP_206090288.1, 984 aa)
  a ribonucleoside 5'-triphosphate + formate + H(+) = a 2'-deoxyribonucleoside 5'-triphosphate + CO2 + H2O
- Dcd, dCTP deaminase (COG0717; EC 3.5.4.13): IV454_RS22670 (WP_054267910.1, 189 aa)
  dCTP + H2O + H(+) = dUTP + NH4(+)
- Dut, dUTP pyrophosphatase (dUTPase) (COG0756; EC 3.6.1.23): IV454_RS01150 (WP_054264211.1, 149 aa)
  dUTP + H2O = dUMP + diphosphate + H(+)
- ThyA, Thymidylate synthase (COG0207; EC 2.1.1.45): IV454_RS22710 (WP_206087960.1, 264 aa)
  dUMP + (6R)-5,10-methylene-5,6,7,8-tetrahydrofolate = 7,8-dihydrofolate + dTMP
- Tmk, Thymidylate kinase (COG0125; EC 2.7.4.9): IV454_RS24285 (WP_206088221.1, 208 aa)
  dTMP + ATP = dTDP + ADP
Not found in this genome: Dut2 (COG4508), ThyX (COG1351)

Pathway or system: Thymidylate biosynthesis.
